Organism: Beta vulgaris subsp. vulgaris
Source: MapMan bin assignment (MapMan store resource 534)

Channel component (2):
bv6_137880_cttw, bv7_168780_zscw

Regulatory component MICU (2):
bv2_030870_zoaq, bv8_192900_ktya

Accessory regulatory component MCUR (2):
bv6_129790_utgs, bv9_216550_swfx

MapMan bin: Solute transport > channels > MCU calcium uniporter complex
Identifier: 24.3.15
Parent bin: Solute transport > channels
Child terms with annotated genes: Solute transport > channels > MCU calcium uniporter complex > channel component MCU (2); Solute transport > channels > MCU calcium uniporter complex > regulatory component MICU (2); Solute transport > channels > MCU calcium uniporter complex > accessory regulatory component MCUR (2)
